A KEGG organism pathway
Organism: Roseomonas marmotae (Prokaryotes > Bacteria > Alphaproteobacteria > Roseomonas)
Projected from a reference pathway through KEGG orthologs, so not all of it need apply to this organism.

Genes
- IAI58_06410: amino acid racemase [K01779; EC 5.1.1.13]

Compounds on the reference map, across all species
L-Serine; Viomycin; Bleomycin B2; Microcystin LR; Gramicidin S; Pristinamycin IA; Mycosubtilin; Tyrocidine; Fengycin; Surfactin; Lichenysin D; Iturin A; Bacillomycin D; Syringomycin; Bacitracin A; Aminomalonyl-[acp]; Colibactin

Name of this pathway: Nonribosomal peptide structures - Roseomonas marmotae
KEGG pathway rmt01054
Class: Metabolism > Metabolism of terpenoids and polyketides
